Organism: [Clostridium] leptum DSM 753. Proteins placed by automatic annotation (unreviewed entries).

Sub-pathway: ppGpp from GTP
Step 1 of 2: GTP diphosphokinase (EC 2.7.6.5). Genes: CLOLEP_03100 (A7VWX7), CH238_02080 (A0A855A9Z3)
  GTP + ATP = guanosine 3'-diphosphate 5'-triphosphate + AMP [RHEA:22088]

Pathway: ppGpp biosynthesis (purine metabolism) in [Clostridium] leptum DSM 753.
